# Apoptosis - Haliaeetus albicilla (white-tailed eagle)
KEGG pathway hald04210
Organism: Haliaeetus albicilla (white-tailed eagle) (Eukaryotes > Animals > Birds > Accipitriformes)
Derived from the reference map by orthology, which does not show that the pathway is active here.
Class: Cellular Processes > Cell growth and death

[Interactions and regulation (reference wiring, genes placed by orthology)]
  FASLG activates FAS.
  FAS activates FADD.
  FADD activates CASP8/104322668 [CASP8] and CASP10.
  CASP10 activates BID.
  CASP8/104322668 [CASP8] activates CASP6, CASP3, CASP7/104320796 [CASP7] and BID.
  CASP6 inhibits LMNA group (LMNA, LMNB2, LMNB1, 104319949 [LMNB]) and ACTB/ACTG1/104312470 [ACTB_G1].
  CASP7/104320796 [CASP7] inhibits PARP1/PARP3 and ACTB/ACTG1/104312470 [ACTB_G1].
  CASP3 inhibits SPTAN1, PARP1/PARP3, DFFA and ACTB/ACTG1/104312470 [ACTB_G1].
  CFLAR inhibits CASP8/104322668 [CASP8] and CASP10.
  EIF2AK3 phosphorylates EIF2S1.
  EIF2S1 activates ATF4.
  Calcium cation activates CAPN11/CAPN2.
  TNFRSF1A activates the complex of FADD + TRADD and the complex of TRAF2 + RIPK1 + TRADD.
  The complex of FADD + TRADD activates CASP8/104322668 [CASP8] and CASP10.
  TRAF2 activates MAP3K14.
  MAP3K14 activates CHUK/IKBKB by phosphorylation.
  CHUK/IKBKB phosphorylates NFKBIA.
  NFKBIA dissociates from NFKB1.
  NFKB1 induces expression of PTPN13, CFLAR, BIRC2/XIAP, TRAF1/TRAF2, BCL2L1 and BCL2A1.
  The complex of CASP2 + PIDD1 activates BID.
  CTSB group (CTSB, CTSC, CTSD, CTSH, CTSL, CTSO, CTSZ, 104315201 [CTSS], 104315202 [CTSS]) inhibits BCL2L1 and BIRC2/XIAP.
  CTSB group activates BID.
  BIRC2/XIAP inhibits CASP9, CASP3 and CASP7/104320796 [CASP7].
  CASP9 inhibits PARP1/PARP3.
  CASP9 activates CASP6, CASP3 and CASP7/104320796 [CASP7].
  BCL2L1 inhibits BAK1.
  DIABLO inhibits BIRC2/XIAP.
  HTRA2 inhibits BIRC2/XIAP.
  MAPK10/MAPK8/MAPK9 inhibits BCL2L1 by phosphorylation.
  MAPK10/MAPK8/MAPK9 activates BID.
  MAPK10/MAPK8/MAPK9 activates JUN by phosphorylation.
  JUN induces expression of FAS and FASLG.
  CYCS/104311940 [CYC] activates CASP9.
  CYCS/104311940 [CYC] binds APAF1.
  APAF1 activates CASP9.
  HRAS/KRAS/NRAS activates RAF1.
  RAF1 activates MAP2K1/MAP2K2 by phosphorylation.
  MAP2K1/MAP2K2 activates MAPK1 by phosphorylation.
  PIK3CA group (PIK3CA, PIK3CD, PIK3CB, PIK3R1, PIK3R3, PIK3R2) activates Phosphatidylinositol-3,4,5-trisphosphate.
  Phosphatidylinositol-3,4,5-trisphosphate activates PDPK1.
  PDPK1 activates AKT1/AKT3/104323731 [AKT] by phosphorylation.
  AKT1/AKT3/104323731 [AKT] activates CHUK/IKBKB by phosphorylation.

[Genes]
  TNFSF10 (104318504): LOW QUALITY PROTEIN: tumor necrosis factor ligand superfamily member 10 [K04721]
  FASLG (104323772): tumor necrosis factor ligand superfamily member 6 [K04389]
  FAS (104314681): tumor necrosis factor receptor superfamily member 6 [K04390]
  FADD (104324374): FAS-associated death domain protein isoform X1 [K02373]
  TNFRSF1A (104319623): tumor necrosis factor receptor superfamily member 1A-like [K03158]
  TRADD (104311901): tumor necrosis factor receptor type 1-associated DEATH domain protein [K03171]
  CFLAR (104312458): CASP8 and FADD-like apoptosis regulator [K04724]
  CASP8 (104319289): caspase-8-like [K04398; EC 3.4.22.61]
  104322668: caspase-8-like [K04398; EC 3.4.22.61]
  CASP10 (104322667): caspase-10 [K04400; EC 3.4.22.63]
  CASP6 (104322651): caspase-6 [K04396; EC 3.4.22.59]
  CASP3 (104321147): caspase-3 [K02187; EC 3.4.22.56]
  104320796: caspase-3-like [K04397; EC 3.4.22.60]
  CASP7 (104322051): caspase-7 [K04397; EC 3.4.22.60]
  BID (104322005): BH3-interacting domain death agonist [K04726]
  BAK1 (104312285): bcl-2 homologous antagonist/killer isoform X1 [K14021]
  DIABLO (104312210): diablo homolog, mitochondrial [K10522]
  HTRA2 (104323727): LOW QUALITY PROTEIN: serine protease HTRA2, mitochondrial-like [K08669; EC 3.4.21.108]
  104311940: LOW QUALITY PROTEIN: cytochrome c, somatic-like [K08738]
  CYCS (104312454): cytochrome c [K08738]
  APAF1 (104314532): apoptotic protease-activating factor 1 [K02084]
  CASP9 (104314283): caspase-9 [K04399; EC 3.4.22.62]
  104321790: tubulin alpha-4 chain [K07374]
  104317313: tubulin alpha-1B chain-like [K07374]
  104312157: tubulin alpha-3 chain [K07374]
  104318481: LOW QUALITY PROTEIN: tubulin alpha-1A chain-like [K07374]
  104318594: tubulin alpha-8 chain [K07374]
  104312470: actin, cytoplasmic type 5 [K05692]
  ACTB (104324128): actin, cytoplasmic 2-like [K05692]
  ACTG1 (104324189): LOW QUALITY PROTEIN: actin, muscle-like [K05692]
  SPTAN1 (104314036): spectrin alpha chain, non-erythrocytic 1 isoform X1 [K06114]
  LMNA (104313524): LOW QUALITY PROTEIN: lamin-A-like [K12641]
  104319949: lamin-L(III)-like [K07611]
  LMNB2 (104311675): lamin-B2 [K07611]
  LMNB1 (104322511): lamin-B1 [K07611]
  PARP1 (104313362): LOW QUALITY PROTEIN: poly [ADP-ribose] polymerase 1 [K24070; EC 2.4.2.30]
  PARP3 (104317763): poly [ADP-ribose] polymerase 3 [K10798; EC 2.4.2.-]
  DFFA (104311515): DNA fragmentation factor subunit alpha [K02310]
  DFFB (104311172): DNA fragmentation factor subunit beta [K02311; EC 3.-.-.-]
  AIFM1 (104318791): apoptosis-inducing factor 1, mitochondrial-like [K04727; EC 1.-.-.-]
  ERN1 (104318499): serine/threonine-protein kinase/endoribonuclease IRE1 [K08852; EC 2.7.11.1, 3.1.26.-]
  TRAF2 (104317841): TNF receptor-associated factor 2 [K03173; EC 2.3.2.27]
  ITPR1 (104322104): inositol 1,4,5-trisphosphate receptor type 1 [K04958]
  ITPR2 (104315324): inositol 1,4,5-trisphosphate receptor type 2 [K04959]
  ITPR3 (104313840): LOW QUALITY PROTEIN: inositol 1,4,5-trisphosphate receptor type 3 [K04960]
  CAPN11 (104320097): LOW QUALITY PROTEIN: calpain-1 catalytic subunit-like [K01367; EC 3.4.22.52]
  CAPN2 (104317978): calpain-2 catalytic subunit [K03853; EC 3.4.22.53]
  EIF2AK3 (104319639): eukaryotic translation initiation factor 2-alpha kinase 3 [K08860; EC 2.7.11.1]
  EIF2S1 (104319498): eukaryotic translation initiation factor 2 subunit 1 [K03237]
  ATF4 (104312095): cyclic AMP-dependent transcription factor ATF-4 [K04374]
  CTSB (104322577): cathepsin B isoform X1 [K01363; EC 3.4.22.1]
  CTSC (104318917): dipeptidyl peptidase 1 [K01275; EC 3.4.14.1]
  CTSD (104320711): cathepsin D [K01379; EC 3.4.23.5]
  CTSH (104313835): LOW QUALITY PROTEIN: pro-cathepsin H [K01366; EC 3.4.22.16]
  CTSL (104317309): cathepsin L1 [K01365; EC 3.4.22.15]
  CTSO (104311379): cathepsin O [K01374; EC 3.4.22.42]
  104315201: cathepsin S-like [K01368; EC 3.4.22.27]
  104315202: cathepsin S-like [K01368; EC 3.4.22.27]
  CTSZ (104320740): cathepsin Z [K08568; EC 3.4.18.1]
  BIRC2 (104325606): baculoviral IAP repeat-containing protein 2 [K16060]
  XIAP (104319745): LOW QUALITY PROTEIN: E3 ubiquitin-protein ligase XIAP-like [K04725; EC 2.3.2.27]
  BCL2L1 (104318294): bcl-2-like protein 1 [K04570]
  RIPK1 (104324445): receptor-interacting serine/threonine-protein kinase 1 isoform X1 [K02861; EC 2.7.11.1]
  MAPK10 (104324418): mitogen-activated protein kinase 10-like [K04440; EC 2.7.11.24]
  MAPK8 (104317444): mitogen-activated protein kinase 8 isoform X1 [K04440; EC 2.7.11.24]
  MAPK9 (104317803): mitogen-activated protein kinase 9 isoform X1 [K04440; EC 2.7.11.24]
  JUN (104312836): transcription factor AP-1 [K04448]
  MAP3K14 (104310773): mitogen-activated protein kinase kinase kinase 14 [K04466; EC 2.7.11.25]
  CHUK (104315548): inhibitor of nuclear factor kappa-B kinase subunit alpha isoform X1 [K04467; EC 2.7.11.10]
  IKBKB (104315998): inhibitor of nuclear factor kappa-B kinase subunit beta [K07209; EC 2.7.11.10]
  NFKBIA (104323625): NF-kappa-B inhibitor alpha [K04734]
  NFKB1 (104318563): nuclear factor NF-kappa-B p105 subunit [K02580]
  PTPN13 (104317596): tyrosine-protein phosphatase non-receptor type 13 [K02374]
  TRAF1 (104324578): TNF receptor-associated factor 1 [K03172]
  BCL2A1 (104313890): bcl-2-related protein A1 [K02162]
  ATM (104319736): LOW QUALITY PROTEIN: serine-protein kinase ATM [K04728; EC 2.7.11.1]
  PIDD1 (104318220): LOW QUALITY PROTEIN: p53-induced death domain-containing protein 1 [K10130]
  CASP2 (104313373): caspase-2 [K02186; EC 3.4.22.55]
  NGF (104323303): beta-nerve growth factor [K02582]
  PIK3CA (104314241): LOW QUALITY PROTEIN: phosphatidylinositol 4,5-bisphosphate 3-kinase catalytic subunit alpha isoform [K00922; EC 2.7.1.153]
  PIK3CD (104316099): phosphatidylinositol 4,5-bisphosphate 3-kinase catalytic subunit delta isoform isoform X1 [K00922; EC 2.7.1.153]
  PIK3CB (104316120): phosphatidylinositol 4,5-bisphosphate 3-kinase catalytic subunit beta isoform [K00922; EC 2.7.1.153]
  PIK3R1 (104319651): phosphatidylinositol 3-kinase regulatory subunit alpha isoform X1 [K02649]
  PIK3R3 (104315723): phosphatidylinositol 3-kinase regulatory subunit gamma [K02649]
  PIK3R2 (104323052): LOW QUALITY PROTEIN: phosphatidylinositol 3-kinase regulatory subunit beta-like [K02649]
  PDPK1 (104311864): 3-phosphoinositide-dependent protein kinase 1 isoform X1 [K06276; EC 2.7.11.1]
  AKT1 (104310858): RAC-alpha serine/threonine-protein kinase [K04456; EC 2.7.11.1]
  AKT3 (104317107): RAC-gamma serine/threonine-protein kinase [K04456; EC 2.7.11.1]
  104323731: LOW QUALITY PROTEIN: RAC-beta serine/threonine-protein kinase-like [K04456; EC 2.7.11.1]
  HRAS (104317684): GTPase HRas [K02833]
  KRAS (104323482): GTPase KRas [K07827]
  NRAS (104318405): GTPase NRas [K07828]
  RAF1 (104321152): RAF proto-oncogene serine/threonine-protein kinase isoform X1 [K04366; EC 2.7.11.1]
  MAP2K1 (104322861): dual specificity mitogen-activated protein kinase kinase 1 [K04368; EC 2.7.12.2]
  MAP2K2 (104318307): dual specificity mitogen-activated protein kinase kinase 2 [K04369; EC 2.7.12.2]
  MAPK1 (104319172): LOW QUALITY PROTEIN: mitogen-activated protein kinase 1-like [K04371; EC 2.7.11.24]
